3-phenylpropanoate degradation in Pseudoxanthobacter soli DSM 19599

Class: Aromatic compound metabolism. Proteins placed by automatic annotation (unreviewed entries).

Member: 3-carboxyethylcatechol 2,3-dioxygenase (EC 1.13.11.16). Genes: mhpB (SAMN02745172_03600, A0A1M7ZPV8)
  (2E)-3-(2,3-dihydroxyphenyl)prop-2-enoate + O2 = (2Z,4E,7E)-2-hydroxy-6-oxonona-2,4,7-trienedioate + H(+) [RHEA:25054]
  3-(2,3-dihydroxyphenyl)propanoate + O2 = (2Z,4E)-2-hydroxy-6-oxonona-2,4-dienedioate + H(+) [RHEA:23840]
